MapMan bin: Vesicle trafficking > retrograde trafficking > Coat protein I (COPI) coatomer machinery > coat protein recruiting > ARF-GTPase activities > ARF-GTPase *(ARFC)
Species: Solanum tuberosum
Database: MapMan bin assignment (Mercator4 v7, UniTato)
Identifier: 22.2.1.2.1.3
Parent bin: Vesicle trafficking > retrograde trafficking > Coat protein I (COPI) coatomer machinery > coat protein recruiting > ARF-GTPase activities

Genes assigned to this bin (1):
- Soltu.DM.03G000390
